Cagra.0844s0024 targets
Capsella grandiflora, PlantRegMap

Method: promoter scan with the factor's binding motif, no further support

Genes with the motif in their promoter (719):
Cagra.0570s0004, Cagra.0239s0050, Cagra.0876s0027, Cagra.1629s0051, Cagra.0542s0001, Cagra.1268s0045, Cagra.6617s0011, Cagra.1189s0004, Cagra.0664s0075, Cagra.7084s0001, Cagra.0248s0032, Cagra.1912s0001, Cagra.2172s0003, Cagra.1838s0038, Cagra.1390s0016, Cagra.5222s0002, Cagra.2240s0001, Cagra.1225s0121, Cagra.0248s0121, Cagra.5534s0001, Cagra.12113s0010, Cagra.2007s0046, Cagra.1361s0033, Cagra.3622s0001, Cagra.0450s0001,
Cagra.0569s0012, Cagra.2174s0004, Cagra.2213s0005, Cagra.0096s0051, Cagra.1062s0023, Cagra.2007s0062, Cagra.5641s0034, Cagra.9944s0002, Cagra.4747s0001, Cagra.2515s0022, Cagra.0380s0017, Cagra.2238s0031, Cagra.0751s0019, Cagra.5392s0002, Cagra.0878s0016, Cagra.9017s0002, Cagra.0410s0003, Cagra.3807s0001, Cagra.1365s0065, Cagra.2117s0006, Cagra.1261s0018, Cagra.6160s0003, Cagra.17151s0002, Cagra.5650s0006, Cagra.0878s0015,
Cagra.12450s0003, Cagra.0596s0030, Cagra.5198s0009, Cagra.4031s0010, Cagra.7534s0001, Cagra.2238s0048, Cagra.3706s0037, Cagra.0596s0017, Cagra.2961s0012, Cagra.1036s0056, Cagra.3285s0006, Cagra.14108s0003, Cagra.0448s0051, Cagra.0834s0056, Cagra.19062s0003, Cagra.3145s0007, Cagra.0570s0011, Cagra.0483s0062, Cagra.6738s0004, Cagra.0096s0026, Cagra.3166s0002, Cagra.0922s0011, Cagra.0567s0026, Cagra.1777s0006, Cagra.0380s0016,
Cagra.0613s0011, Cagra.0352s0004, Cagra.16192s0001, Cagra.1043s0011, Cagra.0844s0029, Cagra.7094s0005, Cagra.0483s0033, Cagra.0248s0058, Cagra.1305s0027, Cagra.7974s0009, Cagra.0349s0003, Cagra.1629s0036, Cagra.1085s0020, Cagra.2622s0051, Cagra.1968s0083, Cagra.2494s0015, Cagra.1535s0008, Cagra.1952s0009, Cagra.0026s0060, Cagra.1562s0040, Cagra.1536s0001, Cagra.0605s0060, Cagra.17899s0002, Cagra.1085s0056, Cagra.0334s0037,
Cagra.2108s0006, Cagra.6011s0012, Cagra.1508s0119, Cagra.0596s0063, Cagra.4894s0007, Cagra.0917s0014, Cagra.6624s0036, Cagra.0255s0022, Cagra.1671s0288, Cagra.0454s0009, Cagra.1742s0031, Cagra.0925s0015, Cagra.1636s0010, Cagra.1857s0001, Cagra.4396s0003, Cagra.1891s0007, Cagra.2848s0042, Cagra.0568s0094, Cagra.0844s0030, Cagra.1681s0021, Cagra.4137s0021, Cagra.0487s0007, Cagra.5441s0001, Cagra.0946s0005, Cagra.3745s0023,
Cagra.1111s0024, Cagra.5249s0013, Cagra.1317s0059, Cagra.6845s0007, Cagra.1884s0005, Cagra.6160s0019, Cagra.0542s0007, Cagra.2564s0011, Cagra.3160s0002, Cagra.0013s0002, Cagra.1062s0024, Cagra.0239s0005, Cagra.12393s0003, Cagra.1131s0020, Cagra.11346s0001, Cagra.0050s0056, Cagra.0551s0042, Cagra.1365s0022, Cagra.1637s0001, Cagra.8942s0003, Cagra.2374s0063, Cagra.0690s0038, Cagra.3839s0011, Cagra.1157s0004, Cagra.26960s0001,
Cagra.1150s0016, Cagra.1850s0011, Cagra.0712s0022, Cagra.0114s0036, Cagra.0568s0123, Cagra.6372s0006, Cagra.4044s0005, Cagra.0239s0062, Cagra.2093s0006, Cagra.2197s0013, Cagra.2175s0015, Cagra.3264s0004, Cagra.0844s0013, Cagra.0578s0031, Cagra.2925s0036, Cagra.9781s0006, Cagra.4137s0007, Cagra.0834s0055, Cagra.13360s0001, Cagra.5494s0017, Cagra.0434s0007, Cagra.0086s0047, Cagra.21579s0001, Cagra.6942s0040, Cagra.1226s0041,
Cagra.0878s0017, Cagra.1914s0033, Cagra.0099s0002, Cagra.0639s0001, Cagra.6594s0024, Cagra.6207s0002, Cagra.3474s0011, Cagra.1671s0321, Cagra.0342s0051, Cagra.5494s0006, Cagra.7793s0003, Cagra.0799s0104, Cagra.9801s0004, Cagra.0114s0064, Cagra.2991s0013, Cagra.2438s0009, Cagra.0698s0031, Cagra.7865s0009, Cagra.3675s0016, Cagra.4243s0011, Cagra.2240s0018, Cagra.1562s0001, Cagra.11654s0002, Cagra.13768s0016, Cagra.3346s0016,
Cagra.0448s0032, Cagra.2381s0025, Cagra.2306s0002, Cagra.1179s0001, Cagra.1013s0039, Cagra.2306s0011, Cagra.1671s0322, Cagra.4396s0014, Cagra.26385s0001, Cagra.0090s0005, Cagra.4395s0135, Cagra.13905s0001, Cagra.24395s0004, Cagra.3501s0115, Cagra.1981s0014, Cagra.1033s0014, Cagra.7354s0006, Cagra.7220s0003, Cagra.4122s0002, Cagra.1671s0355, Cagra.1103s0004, Cagra.0084s0020, Cagra.7458s0003, Cagra.0239s0027, Cagra.4326s0013,
Cagra.0077s0016, Cagra.0050s0105, Cagra.1361s0032, Cagra.1336s0008, Cagra.0495s0048, Cagra.4222s0008, Cagra.0352s0016, Cagra.3373s0021, Cagra.1582s0014, Cagra.8287s0004, Cagra.1390s0017, Cagra.4491s0006, Cagra.6594s0020, Cagra.3449s0004, Cagra.10962s0001, Cagra.4195s0002, Cagra.3696s0005, Cagra.5497s0016, Cagra.0993s0090, Cagra.0094s0020, Cagra.8874s0006, Cagra.3373s0031, Cagra.1777s0013, Cagra.1209s0003, Cagra.1595s0023,
Cagra.0537s0023, Cagra.0380s0015, Cagra.1317s0008, Cagra.4395s0092, Cagra.0301s0092, Cagra.13025s0002, Cagra.4247s0015, Cagra.2231s0003, Cagra.4395s0062, Cagra.0202s0002, Cagra.2235s0023, Cagra.0154s0030, Cagra.2117s0029, Cagra.0053s0016, Cagra.2542s0006, Cagra.2961s0040, Cagra.6622s0013, Cagra.8472s0002, Cagra.0483s0050, Cagra.1777s0018, Cagra.0824s0109, Cagra.26726s0002, Cagra.24786s0001, Cagra.0568s0208, Cagra.4095s0002,
Cagra.6942s0035, Cagra.27280s0001, Cagra.6170s0016, Cagra.1232s0009, Cagra.4586s0009, Cagra.0043s0009, Cagra.0483s0090, Cagra.4714s0002, Cagra.0096s0039, Cagra.0248s0126, Cagra.0114s0065, Cagra.2925s0016, Cagra.1981s0029, Cagra.0824s0041, Cagra.4396s0075, Cagra.0897s0041, Cagra.2240s0006, Cagra.4153s0005, Cagra.4739s0003, Cagra.2374s0021, Cagra.2324s0003, Cagra.8922s0001, Cagra.0834s0044, Cagra.0629s0009, Cagra.0239s0006,
Cagra.3373s0012, Cagra.2350s0042, Cagra.1642s0022, Cagra.1995s0013, Cagra.1725s0141, Cagra.0891s0038, Cagra.0534s0007, Cagra.1111s0009, Cagra.0026s0075, Cagra.0228s0019, Cagra.0666s0015, Cagra.0605s0055, Cagra.0084s0036, Cagra.17186s0001, Cagra.6273s0002, Cagra.3467s0022, Cagra.2306s0027, Cagra.1725s0024, Cagra.1995s0003, Cagra.1752s0003, Cagra.0062s0010, Cagra.0799s0027, Cagra.3641s0020, Cagra.6456s0001, Cagra.0338s0003,
Cagra.6767s0003, Cagra.6160s0016, Cagra.0701s0015, Cagra.12438s0004, Cagra.0946s0041, Cagra.0596s0008, Cagra.1443s0003, Cagra.3823s0010, Cagra.3467s0028, Cagra.0027s0010, Cagra.16662s0003, Cagra.0094s0031, Cagra.2197s0023, Cagra.1968s0067, Cagra.5118s0047, Cagra.2848s0074, Cagra.3802s0006, Cagra.0268s0015, Cagra.16117s0002, Cagra.8632s0004, Cagra.1211s0015, Cagra.1889s0007, Cagra.0605s0074, Cagra.1517s0032, Cagra.3125s0011,
Cagra.0228s0045, Cagra.0925s0081, Cagra.6254s0015, Cagra.12215s0005, Cagra.0402s0066, Cagra.5497s0030, Cagra.2108s0007, Cagra.1044s0002, Cagra.6254s0021, Cagra.2961s0039, Cagra.0820s0004, Cagra.0454s0015, Cagra.1702s0003, Cagra.0542s0029, Cagra.2236s0011, Cagra.0114s0054, Cagra.7750s0002, Cagra.6160s0031, Cagra.0084s0086, Cagra.7474s0001, Cagra.0631s0007, Cagra.12607s0002, Cagra.0888s0010, Cagra.0538s0001, Cagra.8583s0001,
Cagra.4739s0004, Cagra.0551s0035, Cagra.6254s0016, Cagra.2495s0006, Cagra.5647s0006, Cagra.1508s0094, Cagra.27134s0001, Cagra.0914s0014, Cagra.0568s0087, Cagra.1744s0015, Cagra.4138s0031, Cagra.2564s0031, Cagra.0596s0037, Cagra.0239s0078, Cagra.0402s0065, Cagra.1966s0002, Cagra.2093s0005, Cagra.0202s0024, Cagra.0897s0035, Cagra.4082s0022, Cagra.0926s0096, Cagra.1632s0026, Cagra.0698s0004, Cagra.5647s0054, Cagra.1961s0072,
Cagra.1036s0011, Cagra.0596s0032, Cagra.8632s0015, Cagra.4352s0001, Cagra.1390s0002, Cagra.3267s0002, Cagra.0434s0010, Cagra.12893s0001, Cagra.7094s0023, Cagra.16136s0001, Cagra.0248s0136, Cagra.1742s0050, Cagra.3346s0010, Cagra.1336s0017, Cagra.1954s0016, Cagra.1361s0072, Cagra.20730s0001, Cagra.5058s0005, Cagra.1508s0013, Cagra.0380s0083, Cagra.1961s0037, Cagra.0712s0037, Cagra.4878s0005, Cagra.0824s0054, Cagra.6624s0013,
Cagra.1561s0032, Cagra.8195s0002, Cagra.0578s0048, Cagra.0239s0053, Cagra.0666s0002, Cagra.11163s0001, Cagra.1013s0038, Cagra.2117s0005, Cagra.1671s0138, Cagra.19733s0002, Cagra.2495s0005, Cagra.0824s0126, Cagra.0430s0038, Cagra.0802s0008, Cagra.0860s0031, Cagra.6863s0001, Cagra.1562s0021, Cagra.0799s0069, Cagra.0248s0033, Cagra.2515s0045, Cagra.2197s0012, Cagra.1310s0002, Cagra.3467s0056, Cagra.2342s0004, Cagra.0043s0024,
Cagra.1655s0014, Cagra.16459s0001, Cagra.3855s0001, Cagra.2848s0032, Cagra.5163s0012, Cagra.2471s0037, Cagra.11485s0001, Cagra.1062s0015, Cagra.4095s0001, Cagra.0570s0043, Cagra.1629s0072, Cagra.3356s0064, Cagra.5249s0002, Cagra.0430s0005, Cagra.0996s0001, Cagra.4923s0008, Cagra.3501s0059, Cagra.5018s0003, Cagra.0824s0104, Cagra.6254s0017, Cagra.0914s0006, Cagra.2515s0014, Cagra.2641s0005, Cagra.2281s0033, Cagra.1062s0055,
Cagra.1194s0021, Cagra.2935s0011, Cagra.2864s0002, Cagra.0013s0008, Cagra.4290s0013, Cagra.12117s0001, Cagra.5647s0053, Cagra.1671s0181, Cagra.21548s0003, Cagra.2235s0032, Cagra.15225s0006, Cagra.3834s0010, Cagra.2175s0030, Cagra.1968s0103, Cagra.1961s0038, Cagra.10726s0016, Cagra.3166s0021, Cagra.0820s0001, Cagra.1136s0009, Cagra.0301s0088, Cagra.22847s0003, Cagra.5641s0018, Cagra.2129s0004, Cagra.0334s0022, Cagra.1365s0048,
Cagra.8005s0020, Cagra.4169s0014, Cagra.1226s0075, Cagra.5494s0016, Cagra.15507s0001, Cagra.2848s0047, Cagra.9781s0007, Cagra.0925s0049, Cagra.8062s0001, Cagra.0216s0010, Cagra.7786s0007, Cagra.6845s0061, Cagra.5059s0002, Cagra.23807s0001, Cagra.0712s0040, Cagra.0834s0045, Cagra.0568s0077, Cagra.0645s0011, Cagra.0268s0016, Cagra.0569s0034, Cagra.0824s0059, Cagra.9217s0035, Cagra.3517s0051, Cagra.19062s0004, Cagra.7524s0002,
Cagra.11546s0008, Cagra.0068s0002, Cagra.1968s0003, Cagra.10427s0032, Cagra.6617s0010, Cagra.0596s0053, Cagra.1508s0088, Cagra.7222s0001, Cagra.0612s0020, Cagra.0096s0057, Cagra.20682s0001, Cagra.0077s0005, Cagra.11359s0003, Cagra.3145s0009, Cagra.5499s0001, Cagra.1225s0059, Cagra.1671s0117, Cagra.0026s0069, Cagra.10840s0025, Cagra.0570s0001, Cagra.0684s0009, Cagra.0277s0023, Cagra.3346s0014, Cagra.9501s0008, Cagra.0629s0024,
Cagra.1838s0035, Cagra.0133s0095, Cagra.1696s0044, Cagra.2438s0038, Cagra.1033s0013, Cagra.0448s0010, Cagra.6254s0031, Cagra.1917s0014, Cagra.0487s0010, Cagra.1595s0022, Cagra.2098s0023, Cagra.3380s0007, Cagra.6273s0006, Cagra.3678s0003, Cagra.7393s0014, Cagra.5588s0009, Cagra.1696s0045, Cagra.9801s0003, Cagra.1383s0043, Cagra.0096s0070, Cagra.5070s0014, Cagra.0483s0004, Cagra.2197s0041, Cagra.6371s0001, Cagra.2882s0005,
Cagra.1671s0410, Cagra.0179s0018, Cagra.1004s0008, Cagra.0802s0009, Cagra.0608s0001, Cagra.1508s0072, Cagra.2281s0002, Cagra.1725s0094, Cagra.1157s0025, Cagra.3388s0002, Cagra.20210s0001, Cagra.2471s0038, Cagra.2235s0007, Cagra.2764s0001, Cagra.0389s0011, Cagra.0596s0016, Cagra.1968s0105, Cagra.3807s0062, Cagra.0202s0028, Cagra.3356s0020, Cagra.0925s0058, Cagra.6624s0027, Cagra.2848s0075, Cagra.1671s0037, Cagra.0090s0007,
Cagra.0003s0041, Cagra.2175s0008, Cagra.0562s0024, Cagra.1995s0007, Cagra.0263s0017, Cagra.16630s0007, Cagra.3807s0043, Cagra.1158s0010, Cagra.5641s0017, Cagra.18121s0006, Cagra.1670s0014, Cagra.2238s0004, Cagra.1472s0013, Cagra.1671s0036, Cagra.0824s0034, Cagra.0796s0014, Cagra.1085s0015, Cagra.22683s0001, Cagra.1158s0008, Cagra.1914s0031, Cagra.0173s0011, Cagra.0645s0013, Cagra.0684s0047, Cagra.2848s0041, Cagra.2044s0001,
Cagra.0004s0003, Cagra.20869s0005, Cagra.0578s0074, Cagra.1742s0018, Cagra.15158s0010, Cagra.10304s0015, Cagra.3501s0100, Cagra.2044s0002, Cagra.4006s0039, Cagra.0239s0077, Cagra.17733s0001, Cagra.0026s0030, Cagra.0434s0062, Cagra.1718s0021, Cagra.1365s0078, Cagra.2460s0014, Cagra.0635s0045, Cagra.0824s0024, Cagra.1013s0015, Cagra.0407s0001, Cagra.17198s0001, Cagra.6849s0004, Cagra.0650s0009, Cagra.0463s0005, Cagra.6170s0007,
Cagra.1981s0027, Cagra.2519s0037, Cagra.0147s0033, Cagra.15036s0054, Cagra.4909s0051, Cagra.1429s0008, Cagra.0673s0001, Cagra.2991s0014, Cagra.2194s0002, Cagra.12385s0014, Cagra.4553s0028, Cagra.2848s0060, Cagra.12327s0001, Cagra.2453s0012, Cagra.3166s0039, Cagra.17186s0002, Cagra.0083s0004, Cagra.0891s0014, Cagra.1443s0008, Cagra.5864s0002, Cagra.2870s0001, Cagra.20997s0001, Cagra.4694s0006, Cagra.0434s0008, Cagra.1735s0004,
Cagra.2956s0003, Cagra.0542s0051, Cagra.0568s0037, Cagra.1158s0007, Cagra.0578s0075, Cagra.0542s0006, Cagra.0666s0003, Cagra.5249s0014, Cagra.3514s0011, Cagra.2968s0012, Cagra.6345s0002, Cagra.27427s0001, Cagra.0568s0241, Cagra.18315s0005, Cagra.0050s0034, Cagra.2240s0002, Cagra.1220s0001, Cagra.2064s0007, Cagra.1103s0005, Cagra.1891s0008, Cagra.0824s0127, Cagra.21934s0002, Cagra.0133s0004, Cagra.2197s0022, Cagra.4141s0001,
Cagra.0568s0182, Cagra.3834s0016, Cagra.2117s0033, Cagra.4715s0007, Cagra.15822s0011, Cagra.1725s0137, Cagra.1968s0029, Cagra.2515s0042, Cagra.1365s0097, Cagra.5770s0011, Cagra.1655s0060, Cagra.0402s0026, Cagra.1361s0043, Cagra.2098s0080, Cagra.2306s0012, Cagra.2238s0005, Cagra.9757s0011, Cagra.0568s0088, Cagra.0381s0013
